Selenocysteinyl-tRNA(Sec) biosynthesis in Crocosphaera chwakensis CCY0110

Class: Aminoacyl-tRNA biosynthesis. Proteins placed by automatic annotation (unreviewed entries).

Sub-pathway: L-seryl-tRNA(Sec) from L-serine and tRNA(Sec)
Step 1 of 1: serine--tRNA ligase (EC 6.1.1.11). Genes: serS (CY0110_08266, A3ISD8)
  tRNA(Sec) + L-serine + ATP = L-seryl-tRNA(Sec) + AMP + diphosphate + H(+) [RHEA:42580]
  tRNA(Ser) + L-serine + ATP = L-seryl-tRNA(Ser) + AMP + diphosphate + H(+) [RHEA:12292]
